# Lipoic acid metabolism - Viridibacillus arvi
KEGG pathway vij00785
Organism: Viridibacillus arvi (Prokaryotes > Bacteria > Bacilli > Viridibacillus)
Genes are placed on KEGG's reference pathway by orthology. The organism may not use every step.
Class: Metabolism > Metabolism of cofactors and vitamins

## Pyruvate oxidation, pyruvate => acetyl-CoA (module M00307, complete in this genome)
(1) Pyruvate + Thiamin diphosphate => 2-(alpha-Hydroxyethyl)thiamine diphosphate. Pyruvate + Thiamin diphosphate <=> 2-(alpha-Hydroxyethyl)thiamine diphosphate + CO2 (R00014, EC 1.2.4.1). Catalysed by pyruvate dehydrogenase E1 component subunit alpha: pdhA (JNUCC6_19175); pyruvate dehydrogenase E1 component subunit beta: JNUCC6_19180.
(2) 2-(alpha-Hydroxyethyl)thiamine diphosphate + Enzyme N6-(lipoyl)lysine <=> [Dihydrolipoyllysine-residue acetyltransferase] S-acetyldihydrolipoyllysine + Thiamin diphosphate (R03270, EC 1.2.4.1). Catalysed by pyruvate dehydrogenase E1 component subunit alpha: pdhA; pyruvate dehydrogenase E1 component subunit beta: JNUCC6_19180.
(3) [Dihydrolipoyllysine-residue acetyltransferase] S-acetyldihydrolipoyllysine => Acetyl-CoA + Enzyme N6-(dihydrolipoyl)lysine. Acetyl-CoA + Enzyme N6-(dihydrolipoyl)lysine <=> CoA + [Dihydrolipoyllysine-residue acetyltransferase] S-acetyldihydrolipoyllysine (R02569, EC 2.3.1.12). Catalysed by pyruvate dehydrogenase E2 component (dihydrolipoyllysine-residue acetyltransferase): JNUCC6_19185.
Alternative to steps 1-3: Pyruvate => Acetyl-CoA. Pyruvate + CoA + NAD+ <=> Acetyl-CoA + CO2 + NADH + H+ (R00209, EC 1.2.1.104). Catalysed by pyruvate dehydrogenase E1 component subunit alpha: pdhA; pyruvate dehydrogenase E1 component subunit beta: JNUCC6_19180; dihydrolipoyl dehydrogenase: lpdA (JNUCC6_03405), lpdA (JNUCC6_07320), lpdA (JNUCC6_19190); pyruvate dehydrogenase E2 component (dihydrolipoyllysine-residue acetyltransferase): JNUCC6_19185.
(4) Enzyme N6-(dihydrolipoyl)lysine <=> Enzyme N6-(lipoyl)lysine. Enzyme N6-(dihydrolipoyl)lysine + NAD+ <=> Enzyme N6-(lipoyl)lysine + NADH + H+ (R07618, EC 1.8.1.4). Catalysed by dihydrolipoyl dehydrogenase: lpdA.

## Glycine cleavage system (module M00621, complete in this genome)
(1) Glycine + Lipoylprotein <=> [Protein]-S8-aminomethyldihydrolipoyllysine + CO2 (R03425, EC 1.4.4.2). Catalysed by glycine cleavage system P protein (glycine dehydrogenase) subunit 1: gcvPA (JNUCC6_02395), gcvPA (JNUCC6_07885); glycine cleavage system P protein (glycine dehydrogenase) subunit 2: gcvPB (JNUCC6_02400), gcvPB (JNUCC6_07880).
(2) [Protein]-S8-aminomethyldihydrolipoyllysine + Tetrahydrofolate <=> Dihydrolipoylprotein + 5,10-Methylenetetrahydrofolate + Ammonia (R04125, EC 2.1.2.10). Catalysed by glycine cleavage system T protein (aminomethyltransferase): gcvT (JNUCC6_07890).
(3) Dihydrolipoylprotein <=> Lipoylprotein. Dihydrolipoylprotein + NAD+ <=> Lipoylprotein + NADH + H+ (R03815, EC 1.8.1.4). Catalysed by dihydrolipoyl dehydrogenase: lpdA.
(4) From the substrate of step 2: Glycine + Tetrahydrofolate => Ammonia + 5,10-Methylenetetrahydrofolate. Glycine + Tetrahydrofolate + NAD+ <=> 5,10-Methylenetetrahydrofolate + Ammonia + CO2 + NADH + H+ (R01221, EC 1.4.1.27). Catalysed by glycine cleavage system P protein (glycine dehydrogenase) subunit 1: gcvPA; glycine cleavage system P protein (glycine dehydrogenase) subunit 2: gcvPB; dihydrolipoyl dehydrogenase: lpdA; glycine cleavage system T protein (aminomethyltransferase): gcvT; glycine cleavage system H protein: gcvH (JNUCC6_10760).

## Lipoic acid biosynthesis, animals and bacteria, octanoyl-ACP => dihydrolipoyl-H => dihydrolipoyl-E2 (module M00883, complete in this genome)
(1) Octanoyl-[acp] => [Glycine cleavage system H]-N6-octanoyl-L-lysine. Octanoyl-[acp] + Glycine cleavage system H <=> [Glycine cleavage system H]-N6-octanoyl-L-lysine + Acyl-carrier protein (R12428, EC 2.3.1.181). Catalysed by lipoyl(octanoyl) transferase: JNUCC6_07855.
(2) [Glycine cleavage system H]-N6-octanoyl-L-lysine => Dihydrolipoylprotein. [Glycine cleavage system H]-N6-octanoyl-L-lysine + [Fe-S] cluster scaffold protein carrying a [4Fe-4S]2+ cluster + 2 S-Adenosyl-L-methionine + 2 Reduced [2Fe-2S] ferredoxin + 8 H+ <=> Dihydrolipoylprotein + [Fe-S] cluster scaffold protein + 2 Hydrogen sulfide + 4 Fe2+ + 2 L-Methionine + 2 5'-Deoxyadenosine + 2 Oxidized [2Fe-2S] ferredoxin (R12424, EC 2.8.1.8). Catalysed by lipoyl synthase: lipA (JNUCC6_10655).
(3) Dihydrolipoylprotein => Enzyme N6-(dihydrolipoyl)lysine. Dihydrolipoylprotein + Lipoyl-carrier protein E2 <=> Glycine cleavage system H + Enzyme N6-(dihydrolipoyl)lysine (R12432, EC 2.3.1.204). Catalysed by lipoyl-[GcvH]:protein N-lipoyltransferase: JNUCC6_17330.

## Further reactions
[Lipoyl-carrier protein E2]-N6-octanoyl-L-lysine => Enzyme N6-(dihydrolipoyl)lysine. [Lipoyl-carrier protein E2]-N6-octanoyl-L-lysine + [Fe-S] cluster scaffold protein carrying a [4Fe-4S]2+ cluster + 2 S-Adenosyl-L-methionine + 2 Reduced [2Fe-2S] ferredoxin + 8 H+ <=> Enzyme N6-(dihydrolipoyl)lysine + [Fe-S] cluster scaffold protein + 2 Hydrogen sulfide + 4 Fe2+ + 2 L-Methionine + 2 5'-Deoxyadenosine + 2 Oxidized [2Fe-2S] ferredoxin (R12423, EC 2.8.1.8). Catalysed by lipoyl synthase: lipA.
Links Enzyme N6-(dihydrolipoyl)lysine + 2-Methylpropanoyl-CoA and [Dihydrolipoyllysine-residue (2-methylpropanoyl)transferase] S-(2-methylpropanoyl)dihydrolipoyllysine. 2-Methylpropanoyl-CoA + Enzyme N6-(dihydrolipoyl)lysine <=> CoA + [Dihydrolipoyllysine-residue (2-methylpropanoyl)transferase] S-(2-methylpropanoyl)dihydrolipoyllysine (R02662, EC 2.3.1.168). Catalysed by 2-oxoisovalerate dehydrogenase E2 component (dihydrolipoyl transacylase): JNUCC6_07305.
Links Enzyme N6-(dihydrolipoyl)lysine + (S)-2-Methylbutanoyl-CoA and [Dihydrolipoyllysine-residue (2-methylpropanoyl)transferase] S-(2-methylbutanoyl)dihydrolipoyllysine. (S)-2-Methylbutanoyl-CoA + Enzyme N6-(dihydrolipoyl)lysine <=> CoA + [Dihydrolipoyllysine-residue (2-methylpropanoyl)transferase] S-(2-methylbutanoyl)dihydrolipoyllysine (R03174, EC 2.3.1.168). Catalysed by 2-oxoisovalerate dehydrogenase E2 component (dihydrolipoyl transacylase): JNUCC6_07305.
Links Enzyme N6-(dihydrolipoyl)lysine + 3-Methylbutanoyl-CoA and [Dihydrolipoyllysine-residue (2-methylpropanoyl)transferase] S-(3-methylbutanoyl)dihydrolipoyllysine. 3-Methylbutanoyl-CoA + Enzyme N6-(dihydrolipoyl)lysine <=> CoA + [Dihydrolipoyllysine-residue (2-methylpropanoyl)transferase] S-(3-methylbutanoyl)dihydrolipoyllysine (R04097, EC 2.3.1.168). Catalysed by 2-oxoisovalerate dehydrogenase E2 component (dihydrolipoyl transacylase): JNUCC6_07305.
2-Oxoglutarate + Thiamin diphosphate => 3-Carboxy-1-hydroxypropyl-ThPP. 2-Oxoglutarate + Thiamin diphosphate <=> 3-Carboxy-1-hydroxypropyl-ThPP + CO2 (R00621, EC 1.2.4.2). Catalysed by 2-oxoglutarate dehydrogenase E1 component: JNUCC6_00440.
3-Carboxy-1-hydroxypropyl-ThPP + Enzyme N6-(lipoyl)lysine <=> [Dihydrolipoyllysine-residue succinyltransferase] S-succinyldihydrolipoyllysine + Thiamin diphosphate (R03316, EC 1.2.4.2). Catalysed by 2-oxoglutarate dehydrogenase E1 component: JNUCC6_00440.
Links Thiamin diphosphate + 3-Methyl-2-oxobutanoic acid and 2-Methyl-1-hydroxypropyl-ThPP. 3-Methyl-2-oxobutanoic acid + Thiamin diphosphate <=> 2-Methyl-1-hydroxypropyl-ThPP + CO2 (R07599, EC 1.2.4.4). Catalysed by 2-oxoisovalerate dehydrogenase E1 component subunit alpha: JNUCC6_07315; 2-oxoisovalerate dehydrogenase E1 component subunit beta: JNUCC6_07310.
Links 2-Methyl-1-hydroxypropyl-ThPP + Enzyme N6-(lipoyl)lysine and Thiamin diphosphate + [Dihydrolipoyllysine-residue (2-methylpropanoyl)transferase] S-(2-methylpropanoyl)dihydrolipoyllysine. 2-Methyl-1-hydroxypropyl-ThPP + Enzyme N6-(lipoyl)lysine <=> [Dihydrolipoyllysine-residue (2-methylpropanoyl)transferase] S-(2-methylpropanoyl)dihydrolipoyllysine + Thiamin diphosphate (R07600, EC 1.2.4.4). Catalysed by 2-oxoisovalerate dehydrogenase E1 component subunit alpha: JNUCC6_07315; 2-oxoisovalerate dehydrogenase E1 component subunit beta: JNUCC6_07310.
Links Thiamin diphosphate + 4-Methyl-2-oxopentanoate and 3-Methyl-1-hydroxybutyl-ThPP. 4-Methyl-2-oxopentanoate + Thiamin diphosphate <=> 3-Methyl-1-hydroxybutyl-ThPP + CO2 (R07601, EC 1.2.4.4). Catalysed by 2-oxoisovalerate dehydrogenase E1 component subunit alpha: JNUCC6_07315; 2-oxoisovalerate dehydrogenase E1 component subunit beta: JNUCC6_07310.
Links 3-Methyl-1-hydroxybutyl-ThPP + Enzyme N6-(lipoyl)lysine and Thiamin diphosphate + [Dihydrolipoyllysine-residue (2-methylpropanoyl)transferase] S-(3-methylbutanoyl)dihydrolipoyllysine. 3-Methyl-1-hydroxybutyl-ThPP + Enzyme N6-(lipoyl)lysine <=> [Dihydrolipoyllysine-residue (2-methylpropanoyl)transferase] S-(3-methylbutanoyl)dihydrolipoyllysine + Thiamin diphosphate (R07602, EC 1.2.4.4). Catalysed by 2-oxoisovalerate dehydrogenase E1 component subunit alpha: JNUCC6_07315; 2-oxoisovalerate dehydrogenase E1 component subunit beta: JNUCC6_07310.
Links Thiamin diphosphate + (S)-3-Methyl-2-oxopentanoic acid and 2-Methyl-1-hydroxybutyl-ThPP. (S)-3-Methyl-2-oxopentanoic acid + Thiamin diphosphate <=> 2-Methyl-1-hydroxybutyl-ThPP + CO2 (R07603, EC 1.2.4.4). Catalysed by 2-oxoisovalerate dehydrogenase E1 component subunit alpha: JNUCC6_07315; 2-oxoisovalerate dehydrogenase E1 component subunit beta: JNUCC6_07310.
Links 2-Methyl-1-hydroxybutyl-ThPP + Enzyme N6-(lipoyl)lysine and Thiamin diphosphate + [Dihydrolipoyllysine-residue (2-methylpropanoyl)transferase] S-(2-methylbutanoyl)dihydrolipoyllysine. 2-Methyl-1-hydroxybutyl-ThPP + Enzyme N6-(lipoyl)lysine <=> [Dihydrolipoyllysine-residue (2-methylpropanoyl)transferase] S-(2-methylbutanoyl)dihydrolipoyllysine + Thiamin diphosphate (R07604, EC 1.2.4.4). Catalysed by 2-oxoisovalerate dehydrogenase E1 component subunit alpha: JNUCC6_07315; 2-oxoisovalerate dehydrogenase E1 component subunit beta: JNUCC6_07310.
[Dihydrolipoyllysine-residue succinyltransferase] S-glutaryldihydrolipoyllysine => Enzyme N6-(dihydrolipoyl)lysine + Glutaryl-CoA. Glutaryl-CoA + Enzyme N6-(dihydrolipoyl)lysine <=> CoA + [Dihydrolipoyllysine-residue succinyltransferase] S-glutaryldihydrolipoyllysine (R02571, EC 2.3.1.61). Catalysed by 2-oxoglutarate dehydrogenase E2 component (dihydrolipoamide succinyltransferase): odhB (JNUCC6_00445).
[Dihydrolipoyllysine-residue succinyltransferase] S-succinyldihydrolipoyllysine => Succinyl-CoA + Enzyme N6-(dihydrolipoyl)lysine. Succinyl-CoA + Enzyme N6-(dihydrolipoyl)lysine <=> CoA + [Dihydrolipoyllysine-residue succinyltransferase] S-succinyldihydrolipoyllysine (R02570, EC 2.3.1.61). Catalysed by 2-oxoglutarate dehydrogenase E2 component (dihydrolipoamide succinyltransferase): odhB.
(R)-Lipoate => Lipoyl-AMP. ATP + (R)-Lipoate <=> Diphosphate + Lipoyl-AMP (R07770, EC 6.3.1.20). Catalysed by lipoate---protein ligase: JNUCC6_11200.
Octanoic acid => [Lipoyl-carrier protein E2]-N6-octanoyl-L-lysine. ATP + Octanoic acid + Lipoyl-carrier protein E2 <=> [Lipoyl-carrier protein E2]-N6-octanoyl-L-lysine + AMP + Diphosphate (R12429, EC 6.3.1.20). Catalysed by lipoate---protein ligase: JNUCC6_11200.
(R)-Lipoate => Lipoylprotein. ATP + (R)-Lipoate + Glycine cleavage system H <=> Lipoylprotein + AMP + Diphosphate (R12433, EC 6.3.1.20). Catalysed by lipoate---protein ligase: JNUCC6_11200.
Dihydrolipoate => Dihydrolipoyl-AMP. ATP + Dihydrolipoate <=> Dihydrolipoyl-AMP + Diphosphate (R12434). Catalysed by lipoate---protein ligase: JNUCC6_11200.
(R)-Lipoate => Enzyme N6-(lipoyl)lysine. ATP + (R)-Lipoate + Lipoyl-carrier protein E2 <=> Enzyme N6-(lipoyl)lysine + AMP + Diphosphate (R12449, EC 6.3.1.20). Catalysed by lipoate---protein ligase: JNUCC6_11200.

## Modules complete in this genome
Glycine cleavage system (M00621)
Pyruvate oxidation, pyruvate => acetyl-CoA (M00307)
Lipoic acid biosynthesis, animals and bacteria, octanoyl-ACP => dihydrolipoyl-H => dihydrolipoyl-E2 (M00883)
